Cell wall organisation > cutin and suberin > cuticular lipid formation > alkane-forming pathway > CER1-CER3 alkane-forming complex > electron supply module > NADH:cytochrome-b5 reductase (CBR)
Lupinus albus, MapMan bin assignment (PLAZA 5.0)

Identifier: 21.9.1.7.1.3.1
Parent bin: Cell wall organisation > cutin and suberin > cuticular lipid formation > alkane-forming pathway > CER1-CER3 alkane-forming complex > electron supply module

Genes assigned to this bin (3):
- Lalb_Chr19g0132521
- Lalb_Chr14g0364971
- Lalb_Chr22g0358461
